Organism: Scopus umbretta. Proteins placed by automatic annotation (unreviewed entries).

Member: UDP-glucose--hexose-1-phosphate uridylyltransferase (EC 2.7.7.12). Genes: Galt (SCOUMB_R12128, A0A7L4I574)
  alpha-D-galactose 1-phosphate + UDP-alpha-D-glucose = alpha-D-glucose 1-phosphate + UDP-alpha-D-galactose [RHEA:13989]
Member: UDP-glucose 4-epimerase (EC 5.1.3.2); UDP-N-acetylglucosamine 4-epimerase (EC 5.1.3.7). Genes: Gale (SCOUMB_R06472, A0A7L4HZ64)
  UDP-alpha-D-glucose = UDP-alpha-D-galactose [RHEA:22168]
  UDP-N-acetyl-alpha-D-glucosamine = UDP-N-acetyl-alpha-D-galactosamine [RHEA:20517]
Member: aldose 1-epimerase (EC 5.1.3.3). Genes: Galm (SCOUMB_R01483, A0A7L4I2V1)
  alpha-D-galactose = beta-D-galactose [RHEA:28675]

Pathway: galactose metabolism (carbohydrate metabolism) in Scopus umbretta.
